Organism: Staphylococcus saccharolyticus. Proteins placed by automatic annotation (unreviewed entries).

Sub-pathway: acetyl-CoA from acetate
Step 1 of 2: acetate kinase (EC 2.7.2.1). Genes: ackA (NCTC11807_01321, A0A380H251)
  acetate + ATP = acetyl phosphate + ADP [RHEA:11352]
Step 2 of 2: phosphate acetyltransferase (EC 2.3.1.8). Genes: eutD (NCTC11807_02409, A0A380H819)
  acetyl-CoA + phosphate = acetyl phosphate + CoA [RHEA:19521]

Pathway: acetyl-CoA biosynthesis (metabolic intermediate biosynthesis) in Staphylococcus saccharolyticus.
